# Purine metabolism - Clostridium cochlearium
KEGG pathway ccoh00230
Organism: Clostridium cochlearium (Prokaryotes > Bacteria > Clostridia > Clostridium)
Genes are placed on KEGG's reference pathway by orthology. The organism may not use every step.
Class: Metabolism > Nucleotide metabolism

De novo purine biosynthesis, PRPP + glutamine => IMP (module M00048, partly present):
1) 5-Phospho-alpha-D-ribose 1-diphosphate + L-Glutamine => 5-Phosphoribosylamine. 5-Phosphoribosylamine + Diphosphate + L-Glutamate <=> L-Glutamine + 5-Phospho-alpha-D-ribose 1-diphosphate + H2O (R01072, EC 2.4.2.14). Catalysed by amidophosphoribosyltransferase: purF (SAMEA4530647_1723).
2) 5-Phosphoribosylamine => 5'-Phosphoribosylglycinamide. ATP + 5-Phosphoribosylamine + Glycine <=> ADP + Orthophosphate + 5'-Phosphoribosylglycinamide (R04144, EC 6.3.4.13). Catalysed by phosphoribosylamine---glycine ligase: purD (SAMEA4530647_1719).
3) 5'-Phosphoribosylglycinamide => 5'-Phosphoribosyl-N-formylglycinamide. 10-Formyltetrahydrofolate + 5'-Phosphoribosylglycinamide <=> Tetrahydrofolate + 5'-Phosphoribosyl-N-formylglycinamide (R04325, EC 2.1.2.2). Catalysed by phosphoribosylglycinamide formyltransferase 1: purN (SAMEA4530647_1721).
4) 5'-Phosphoribosyl-N-formylglycinamide => 2-(Formamido)-N1-(5'-phosphoribosyl)acetamidine. ATP + 5'-Phosphoribosyl-N-formylglycinamide + L-Glutamine + H2O <=> ADP + Orthophosphate + 2-(Formamido)-N1-(5'-phosphoribosyl)acetamidine + L-Glutamate (R04463, EC 6.3.5.3). Catalysed by phosphoribosylformylglycinamidine synthase: purL (SAMEA4530647_0854).
5) 2-(Formamido)-N1-(5'-phosphoribosyl)acetamidine => Aminoimidazole ribotide. ATP + 2-(Formamido)-N1-(5'-phosphoribosyl)acetamidine <=> ADP + Orthophosphate + Aminoimidazole ribotide (R04208, EC 6.3.3.1). Catalysed by phosphoribosylformylglycinamidine cyclo-ligase: purM (SAMEA4530647_1722).
6) Aminoimidazole ribotide => 5-Carboxyamino-1-(5-phospho-D-ribosyl)imidazole. Reaction R07404. No gene is listed for this step.
7) 5-Carboxyamino-1-(5-phospho-D-ribosyl)imidazole <=> 1-(5-Phospho-D-ribosyl)-5-amino-4-imidazolecarboxylate (R07405, EC 5.4.99.18). Catalysed by 5-(carboxyamino)imidazole ribonucleotide mutase: purE (SAMEA4530647_1724).
8) 1-(5-Phospho-D-ribosyl)-5-amino-4-imidazolecarboxylate <=> 1-(5'-Phosphoribosyl)-5-amino-4-(N-succinocarboxamide)-imidazole. ATP + 1-(5-Phospho-D-ribosyl)-5-amino-4-imidazolecarboxylate + L-Aspartate <=> ADP + Orthophosphate + 1-(5'-Phosphoribosyl)-5-amino-4-(N-succinocarboxamide)-imidazole (R04591, EC 6.3.2.6). Catalysed by phosphoribosylaminoimidazole-succinocarboxamide synthase: purC (SAMEA4530647_0962).
9) 1-(5'-Phosphoribosyl)-5-amino-4-(N-succinocarboxamide)-imidazole <=> 1-(5'-Phosphoribosyl)-5-amino-4-imidazolecarboxamide. Reaction R04559. No gene is listed for this step.
10) 1-(5'-Phosphoribosyl)-5-amino-4-imidazolecarboxamide => 1-(5'-Phosphoribosyl)-5-formamido-4-imidazolecarboxamide. 10-Formyltetrahydrofolate + 1-(5'-Phosphoribosyl)-5-amino-4-imidazolecarboxamide <=> Tetrahydrofolate + 1-(5'-Phosphoribosyl)-5-formamido-4-imidazolecarboxamide (R04560, EC 2.1.2.3). Catalysed by phosphoribosylaminoimidazolecarboxamide formyltransferase / IMP cyclohydrolase: purH (SAMEA4530647_1720).
11) 1-(5'-Phosphoribosyl)-5-formamido-4-imidazolecarboxamide <=> IMP. IMP + H2O <=> 1-(5'-Phosphoribosyl)-5-formamido-4-imidazolecarboxamide (R01127, EC 3.5.4.10). Catalysed by phosphoribosylaminoimidazolecarboxamide formyltransferase / IMP cyclohydrolase: purH.

Guanine ribonucleotide biosynthesis, IMP => GDP,GTP (module M00050, partly present):
1) IMP => Xanthosine 5'-phosphate. IMP + NAD+ + H2O <=> Xanthosine 5'-phosphate + NADH + H+ (R01130, EC 1.1.1.205). Catalysed by IMP dehydrogenase: guaB (SAMEA4530647_2115).
2) Xanthosine 5'-phosphate => GMP. ATP + Xanthosine 5'-phosphate + Ammonia <=> AMP + Diphosphate + GMP (R01230, EC 6.3.5.2). Catalysed by GMP synthase (glutamine-hydrolysing): guaA (SAMEA4530647_2114). Alternatively: ATP + Xanthosine 5'-phosphate + L-Glutamine + H2O <=> AMP + Diphosphate + GMP + L-Glutamate (R01231, EC 6.3.5.2). Catalysed by GMP synthase (glutamine-hydrolysing): guaA.
3) GMP <=> GDP. ATP + GMP <=> ADP + GDP (R00332, EC 2.7.4.8). Catalysed by guanylate kinase: gmk (SAMEA4530647_1028).
4) GDP <=> GTP. Reaction R00330. No gene is listed for this step.

Guanine ribonucleotide degradation, GMP => Urate (module M00959, partly present):
1) GMP => Guanosine. GMP + H2O <=> Guanosine + Orthophosphate (R01227, EC 3.1.3.5). Catalysed by 5'/3'-nucleotidase: surE (SAMEA4530647_2420); 5'-nucleotidase / UDP-sugar diphosphatase: yhcR (SAMEA4530647_1748).
2) Guanosine <=> Guanine. Guanosine + Orthophosphate <=> Guanine + alpha-D-Ribose 1-phosphate (R02147, EC 2.4.2.1). Catalysed by purine-nucleoside phosphorylase: punA (SAMEA4530647_1331); purine-nucleoside phosphorylase: deoD (SAMEA4530647_1249).
3) Guanine => Xanthine. Reaction R01676. No gene is listed for this step.
4) Xanthine => Urate. Reaction R02103 or R02107. No gene is listed for this step.

Further reactions:
IMP => Inosine. IMP + H2O <=> Inosine + Orthophosphate (R01126, EC 3.1.3.5). Catalysed by 5'/3'-nucleotidase: surE; 5'-nucleotidase / UDP-sugar diphosphatase: yhcR.
AMP => Adenosine. AMP + H2O <=> Adenosine + Orthophosphate (R00183, EC 3.1.3.5). Catalysed by 5'/3'-nucleotidase: surE; 5'-nucleotidase / UDP-sugar diphosphatase: yhcR.
Inosine <=> Hypoxanthine. Inosine + Orthophosphate <=> Hypoxanthine + alpha-D-Ribose 1-phosphate (R01863, EC 2.4.2.1). Catalysed by purine-nucleoside phosphorylase: punA; purine-nucleoside phosphorylase: deoD.
AMP <=> ADP. ATP + AMP <=> 2 ADP (R00127, EC 2.7.4.3). Catalysed by adenylate kinase: adk (SAMEA4530647_2280).
D-Ribose 5-phosphate => 5-Phospho-alpha-D-ribose 1-diphosphate. ATP + D-Ribose 5-phosphate <=> AMP + 5-Phospho-alpha-D-ribose 1-diphosphate (R01049, EC 2.7.6.1). Catalysed by ribose-phosphate pyrophosphokinase: prs (SAMEA4530647_2384).
1-(5'-Phosphoribosyl)-5-amino-4-imidazolecarboxamide <=> 5-Amino-4-imidazolecarboxyamide. 1-(5'-Phosphoribosyl)-5-amino-4-imidazolecarboxamide + Diphosphate <=> 5-Amino-4-imidazolecarboxyamide + 5-Phospho-alpha-D-ribose 1-diphosphate (R04378, EC 2.4.2.7). Catalysed by adenine phosphoribosyltransferase: apt (SAMEA4530647_1887).
Hypoxanthine => IMP. IMP + Diphosphate <=> Hypoxanthine + 5-Phospho-alpha-D-ribose 1-diphosphate (R01132, EC 2.4.2.8). Catalysed by hypoxanthine phosphoribosyltransferase: hpt_1 (SAMEA4530647_1910), hpt_2 (SAMEA4530647_2361).
Adenine <=> Deoxyadenosine. Deoxyadenosine + Orthophosphate <=> Adenine + 2-Deoxy-D-ribose 1-phosphate (R02557, EC 2.4.2.1). Catalysed by purine-nucleoside phosphorylase: punA; purine-nucleoside phosphorylase: deoD.
dAMP <=> dADP. ATP + dAMP <=> ADP + dADP (R01547, EC 2.7.4.3). Catalysed by adenylate kinase: adk.
dAMP <=> Deoxyadenosine. dAMP + H2O <=> Deoxyadenosine + Orthophosphate (R02088, EC 3.1.3.5). Catalysed by 5'/3'-nucleotidase: surE; 5'-nucleotidase / UDP-sugar diphosphatase: yhcR.
Deoxyinosine <=> Hypoxanthine. Deoxyinosine + Orthophosphate <=> Hypoxanthine + 2-Deoxy-D-ribose 1-phosphate (R02748, EC 2.4.2.1). Catalysed by purine-nucleoside phosphorylase: punA; purine-nucleoside phosphorylase: deoD.
AMP <=> Adenine. AMP + Diphosphate <=> Adenine + 5-Phospho-alpha-D-ribose 1-diphosphate (R00190, EC 2.4.2.7). Catalysed by adenine phosphoribosyltransferase: apt.
Adenosine <=> Adenine. Adenosine + Orthophosphate <=> Adenine + alpha-D-Ribose 1-phosphate (R01561, EC 2.4.2.1). Catalysed by purine-nucleoside phosphorylase: punA; purine-nucleoside phosphorylase: deoD.
Xanthine => Xanthosine 5'-phosphate. Xanthosine 5'-phosphate + Diphosphate <=> Xanthine + 5-Phospho-alpha-D-ribose 1-diphosphate (R02142, EC 2.4.2.22, 2.4.2.8). Catalysed by hypoxanthine phosphoribosyltransferase: hpt_1, hpt_2; xanthine phosphoribosyltransferase: xpt (SAMEA4530647_2054).
Xanthosine 5'-phosphate => Xanthosine. Xanthosine 5'-phosphate + H2O <=> Xanthosine + Orthophosphate (R02719, EC 3.1.3.5). Catalysed by 5'/3'-nucleotidase: surE; 5'-nucleotidase / UDP-sugar diphosphatase: yhcR.
Xanthosine <=> Xanthine. Xanthosine + Orthophosphate <=> Xanthine + alpha-D-Ribose 1-phosphate (R02297, EC 2.4.2.1). Catalysed by purine-nucleoside phosphorylase: punA; purine-nucleoside phosphorylase: deoD.
Carbamoyl phosphate => HCO3- + Ammonia. ATP + Ammonia + HCO3- <=> ADP + Carbamoyl phosphate + H2O (R00150, EC 2.7.2.2). Catalysed by carbamate kinase: arcC1 (SAMEA4530647_2224).
ADP => dADP. dADP + Thioredoxin disulfide + H2O <=> Thioredoxin + ADP (R02017, EC 1.17.4.1). Catalysed by ribonucleoside-diphosphate reductase alpha chain: nrdE (SAMEA4530647_0473).
ATP => 3',5'-Cyclic AMP. ATP <=> 3',5'-Cyclic AMP + Diphosphate (R00089, EC 4.6.1.1). Catalysed by adenylate cyclase, class 2: SAMEA4530647_0203.
3',5'-Cyclic AMP => AMP. 3',5'-Cyclic AMP + H2O <=> AMP (R00191, EC 3.1.4.53). Catalysed by 3',5'-cyclic-AMP phosphodiesterase: sbcD_1 (SAMEA4530647_0482).
ATP => dATP. ATP + Formate <=> dATP + CO2 + H2O (R11634, EC 1.1.98.6). Catalysed by ribonucleoside-triphosphate reductase (formate): nrdD (SAMEA4530647_0115).
Guanine => GMP. GMP + Diphosphate <=> Guanine + 5-Phospho-alpha-D-ribose 1-diphosphate (R01229, EC 2.4.2.22, 2.4.2.8). Catalysed by hypoxanthine phosphoribosyltransferase: hpt_1, hpt_2; xanthine phosphoribosyltransferase: xpt.
GDP => dGDP. dGDP + Thioredoxin disulfide + H2O <=> GDP + Thioredoxin (R02019, EC 1.17.4.1). Catalysed by ribonucleoside-diphosphate reductase alpha chain: nrdE.
dGTP => dGMP. dGTP + H2O <=> dGMP + Diphosphate (R01855, EC 3.6.1.-). Catalysed by XTP/dITP diphosphohydrolase: SAMEA4530647_2078.
dGMP <=> Deoxyguanosine. dGMP + H2O <=> Deoxyguanosine + Orthophosphate (R01968, EC 3.1.3.5). Catalysed by 5'/3'-nucleotidase: surE; 5'-nucleotidase / UDP-sugar diphosphatase: yhcR.
dGMP <=> dGDP. ATP + dGMP <=> ADP + dGDP (R02090, EC 2.7.4.8). Catalysed by guanylate kinase: gmk.
dZMP => dZDP. dZMP + ATP <=> dZDP + ADP (R12852, EC 2.7.4.8). Catalysed by guanylate kinase: gmk.
Deoxyguanosine <=> Guanine. Deoxyguanosine + Orthophosphate <=> Guanine + 2-Deoxy-D-ribose 1-phosphate (R01969, EC 2.4.2.1). Catalysed by purine-nucleoside phosphorylase: punA; purine-nucleoside phosphorylase: deoD.
dGTP => Deoxyguanosine. dGTP + H2O <=> Deoxyguanosine + Triphosphate (R01856, EC 3.1.5.1). Catalysed by dGTPase: dgt (SAMEA4530647_1778).
GTP => Guanosine 3'-diphosphate 5'-triphosphate. ATP + GTP <=> AMP + Guanosine 3'-diphosphate 5'-triphosphate (R00429, EC 2.7.6.5). Catalysed by GTP diphosphokinase / guanosine-3',5'-bis(diphosphate) 3'-diphosphatase: relA (SAMEA4530647_1886); GTP pyrophosphokinase: yjbM (SAMEA4530647_0199).
Guanosine 3',5'-bis(diphosphate) <=> GDP. Guanosine 3',5'-bis(diphosphate) + H2O <=> GDP + Diphosphate (R00336, EC 3.1.7.2). Catalysed by GTP diphosphokinase / guanosine-3',5'-bis(diphosphate) 3'-diphosphatase: relA.
GTP => 3',5'-Cyclic GMP. GTP <=> 3',5'-Cyclic GMP + Diphosphate (R00434, EC 4.6.1.1). Catalysed by adenylate cyclase, class 2: SAMEA4530647_0203.
GTP => dGTP. GTP + Formate <=> dGTP + CO2 + H2O (R11633, EC 1.1.98.6). Catalysed by ribonucleoside-triphosphate reductase (formate): nrdD.
ITP => IMP. ITP + H2O <=> IMP + Diphosphate (R00720, EC 3.6.1.66). Catalysed by XTP/dITP diphosphohydrolase: SAMEA4530647_2078.
ADP-ribose => D-Ribose 5-phosphate. ADP-ribose + H2O <=> AMP + D-Ribose 5-phosphate (R01054, EC 3.6.1.13, 3.6.1.-). Catalysed by ADP-ribose diphosphatase: mutT_2 (SAMEA4530647_0860).
alpha-D-Ribose 1-phosphate <=> D-Ribose 5-phosphate (R01057, EC 5.4.2.2, 5.4.2.7). Catalysed by phosphoglucomutase: pgcA (SAMEA4530647_0638); phosphopentomutase: deoB (SAMEA4530647_1250); phosphomannomutase / phosphoglucomutase: algC (SAMEA4530647_0303).
XTP => Xanthosine 5'-phosphate. XTP + H2O <=> Xanthosine 5'-phosphate + Diphosphate (R02720, EC 3.6.1.66). Catalysed by XTP/dITP diphosphohydrolase: SAMEA4530647_2078.
dITP => 2'-Deoxyinosine 5'-phosphate. dITP + H2O <=> 2'-Deoxyinosine 5'-phosphate + Diphosphate (R03531, EC 3.6.1.66). Catalysed by XTP/dITP diphosphohydrolase: SAMEA4530647_2078.
2',3'-Cyclic AMP => 3'-AMP. 2',3'-Cyclic AMP + H2O <=> 3'-AMP (R03537, EC 3.1.4.16). Catalysed by 2',3'-cyclic-nucleotide 2'-phosphodiesterase / 3'-nucleotidase: yfkN (SAMEA4530647_1745).
3'-AMP => Adenosine. 3'-AMP + H2O <=> Adenosine + Orthophosphate (R01562, EC 3.1.3.6). Catalysed by 2',3'-cyclic-nucleotide 2'-phosphodiesterase / 3'-nucleotidase: yfkN; 5'/3'-nucleotidase: surE.
2',3'-Cyclic GMP => Guanosine 3'-phosphate. 2',3'-Cyclic GMP + H2O <=> Guanosine 3'-phosphate (R05135, EC 3.1.4.16). Catalysed by 2',3'-cyclic-nucleotide 2'-phosphodiesterase / 3'-nucleotidase: yfkN.
Guanosine 3'-phosphate => Guanosine. Guanosine 3'-phosphate + H2O <=> Guanosine + Orthophosphate (R02148, EC 3.1.3.6). Catalysed by 2',3'-cyclic-nucleotide 2'-phosphodiesterase / 3'-nucleotidase: yfkN; 5'/3'-nucleotidase: surE.

Modules complete in this genome:
PRPP biosynthesis, ribose-5P => PRPP (M00005)
